Membrane Lipid Metabolism in Flavobacterium cauense R2A 7
Subsystem of EMBL GEMs Flavobacterium cauense R2A 7, a genome-scale metabolic model of Flavobacterium cauense R2A 7. It holds 43 reactions and 24 genes.
The model file names no subsystems; reactions are grouped by the subsystem or pathway that their identifiers have in BiGG, VMH, KEGG or MetaCyc, so a group may be only a fragment of its pathway.

reaction | equation | compartment | EC | gene rule | PMID
ACACT5r: Acetyl-CoA C-acyltransferase (decanoyl-CoA) (r) | 3-Oxododecanoyl-CoA + CoA -> Acetyl-CoA + Decanoyl-CoA (n-C10:0CoA) | cytosol | 2.3.1.9 | WP_035118444.1 | -
ACACT1r: Acetyl-CoA C-acetyltransferase | 2 Acetyl-CoA <-> Acetoacetyl-CoA + CoA | cytosol | 2.3.1.9 | WP_023571240.1 or WP_035118444.1 | -
HACD1: 3-hydroxyacyl-CoA dehydrogenase (acetoacetyl-CoA) | Acetoacetyl-CoA + H+ + NADH <-> (S)-3-Hydroxybutanoyl-CoA + NAD+ | cytosol | 1.1.1.35 | WP_023571787.1 | -
ECOAH1: 3-hydroxyacyl-CoA dehydratase (3-hydroxybutanoyl-CoA) | (S)-3-Hydroxybutanoyl-CoA <-> Crotonoyl-CoA + H2O | cytosol | 4.2.1.55 | WP_023569567.1 | -
ACOAD1f: Acyl-CoA dehydrogenase (butanoyl-CoA) | Butanoyl-CoA + FAD <-> Crotonoyl-CoA + FADH2 | cytosol | 1.3.99.3 | WP_023570409.1 | -
ACACT2r: Acetyl-CoA C-acyltransferase (butanoyl-CoA) (r) | Acetyl-CoA + Butanoyl-CoA <-> 3-Oxohexanoyl-CoA + CoA | cytosol | 2.3.1.9 | WP_035118444.1 | -
HACD2: 3-hydroxyacyl-CoA dehydrogenase (3-oxohexanoyl-CoA) | 3-Oxohexanoyl-CoA + H+ + NADH <-> (S)-3-Hydroxyhexanoyl-CoA + NAD+ | cytosol | 1.1.1.35 | WP_023571709.1 or WP_023571787.1 | -
ECOAH2: 3-hydroxyacyl-CoA dehydratase (3-hydroxyhexanoyl-CoA) | (S)-3-Hydroxyhexanoyl-CoA <-> H2O + Trans-Hex-2-enoyl-CoA | cytosol | 4.2.1.74 | WP_023569567.1 | -
ACOAD2f: Acyl-CoA dehydrogenase (hexanoyl-CoA) | FAD + Hexanoyl-CoA (n-C6:0CoA) <-> FADH2 + Trans-Hex-2-enoyl-CoA | cytosol | 1.3.99.3 | WP_023570409.1 | -
ACACT3r: Acetyl-CoA C-acyltransferase (hexanoyl-CoA) (r) | Acetyl-CoA + Hexanoyl-CoA (n-C6:0CoA) <-> 3-Oxooctanoyl-CoA + CoA | cytosol | 2.3.1.9 | WP_035118444.1 | -
HACD3: 3-hydroxyacyl-CoA dehydrogenase (3-oxooctanoyl-CoA) | 3-Oxooctanoyl-CoA + H+ + NADH <-> (S)-3-Hydroxyoctanoyl-CoA + NAD+ | cytosol | 1.1.1.35 | WP_023571709.1 or WP_023571787.1 | -
ECOAH3: 3-hydroxyacyl-CoA dehydratase (3-hydroxyoctanoyl-CoA) | (S)-3-Hydroxyoctanoyl-CoA <-> H2O + Trans-Oct-2-enoyl-CoA | cytosol | 4.2.1.74 | WP_023569567.1 | -
ACOAD3f: Acyl-CoA dehydrogenase (octanoyl-CoA) | FAD + Octanoyl-CoA (n-C8:0CoA) <-> FADH2 + Trans-Oct-2-enoyl-CoA | cytosol | 1.3.99.3 | WP_023570409.1 | -
ACACT4r: Acetyl-CoA C-acyltransferase (octanoyl-CoA) (r) | Acetyl-CoA + Octanoyl-CoA (n-C8:0CoA) <-> 3-Oxodecanoyl-CoA + CoA | cytosol | 2.3.1.9 | WP_035118444.1 | -
HACD4: 3-hydroxyacyl-CoA dehydrogenase (3-oxodecanoyl-CoA) | 3-Oxodecanoyl-CoA + H+ + NADH <-> (S)-3-Hydroxydecanoyl-CoA + NAD+ | cytosol | 1.1.1.35 | WP_023571709.1 or WP_023571787.1 | -
ECOAH4: 3-hydroxyacyl-CoA dehydratase (3-hydroxydecanoyl-CoA) | (S)-3-Hydroxydecanoyl-CoA <-> Trans-Dec-2-enoyl-CoA + H2O | cytosol | 4.2.1.74 | WP_023569567.1 | -
ACOAD4f: Acyl-CoA dehydrogenase (decanoyl-CoA) | Decanoyl-CoA (n-C10:0CoA) + FAD <-> Trans-Dec-2-enoyl-CoA + FADH2 | cytosol | 1.3.99.3 | WP_023570409.1 | -
ACACT6r: Acetyl-CoA C-acyltransferase (dodecanoyl-CoA) (r) | Acetyl-CoA + Dodecanoyl-CoA (n-C12:0CoA) <-> 3-Oxotetradecanoyl-CoA + CoA | cytosol | 2.3.1.9 | WP_035118444.1 | -
HACD6: 3-hydroxyacyl-CoA dehydrogenase (3-oxotetradecanoyl-CoA) | 3-Oxotetradecanoyl-CoA + H+ + NADH <-> (S)-3-Hydroxytetradecanoyl-CoA + NAD+ | cytosol | 1.1.1.35 | WP_023571709.1 or WP_023571787.1 | -
ECOAH6: 3-hydroxyacyl-CoA dehydratase (3-hydroxytetradecanoyl-CoA) | (S)-3-Hydroxytetradecanoyl-CoA <-> H2O + Trans-Tetradec-2-enoyl-CoA | cytosol | 4.2.1.74 | WP_023569567.1 | -
ACOAD6f: Acyl-CoA dehydrogenase (tetradecanoyl-CoA) | FAD + Tetradecanoyl-CoA (n-C14:0CoA) <-> FADH2 + Trans-Tetradec-2-enoyl-CoA | cytosol | 1.3.99.3 | WP_023570409.1 | -
CTECOAI6: 3-cis-2-trans-enoyl-CoA isomerase | Tetradecenoyl-CoA (n-C14:1CoA) <-> Trans-Tetradec-2-enoyl-CoA | cytosol | 5.3.3.8 | WP_023569567.1 | -
ACACT7r: Acetyl-CoA C-acyltransferase (tetradecanoyl-CoA) (r) | Acetyl-CoA + Tetradecanoyl-CoA (n-C14:0CoA) <-> 3-Oxohexadecanoyl-CoA + CoA | cytosol | 2.3.1.9 | WP_035118444.1 | -
HACD7: 3-hydroxyacyl-CoA dehydrogenase (3-oxohexadecanoyl-CoA) | 3-Oxohexadecanoyl-CoA + H+ + NADH <-> (S)-3-Hydroxyhexadecanoyl-CoA + NAD+ | cytosol | 1.1.1.35 | WP_023571709.1 or WP_023571787.1 | -
ECOAH7: 3-hydroxyacyl-CoA dehydratase (3-hydroxyhexadecanoyl-CoA) | (S)-3-Hydroxyhexadecanoyl-CoA <-> H2O + Trans-Hexadec-2-enoyl-CoA | cytosol | 4.2.1.74 | WP_023569567.1 | -
ACOAD7f: Acyl-CoA dehydrogenase (hexadecanoyl-CoA) | FAD + Palmitoyl-CoA (n-C16:0CoA) <-> FADH2 + Trans-Hexadec-2-enoyl-CoA | cytosol | 1.3.99.3 | WP_023570409.1 | -
CTECOAI7: 3-cis-2-trans-enoyl-CoA isomerase | Hexadecenoyl-CoA (n-C16:1CoA) <-> Trans-Hexadec-2-enoyl-CoA | cytosol | 5.3.3.8 | WP_023569567.1 | -
ACACT8r: Acetyl-CoA acyltransferase (hexadecanoyl-CoA), (r) | 3-Oxooctadecanoyl-CoA + CoA <-> Acetyl-CoA + Palmitoyl-CoA (n-C16:0CoA) | cytosol | - | - | -
ACCOAC: Acetyl-CoA carboxylase | Acetyl-CoA + ATP + Bicarbonate -> ADP + H+ + Malonyl-CoA + Phosphate | cytosol | 6.4.1.2 | (WP_023569282.1 and WP_023569479.1 and WP_023569480.1 and WP_035118090.1) or (WP_023569282.1 and WP_023569480.1 and WP_023570079.1 and WP_035118090.1) | -
MCOATA: Malonyl-CoA-ACP transacylase | Acyl carrier protein + Malonyl-CoA <-> CoA + Malonyl-[acyl-carrier protein] | cytosol | 2.3.1.86 | WP_023570664.1 or (WP_023570453.1 and WP_023570664.1) | -
KAS14: Beta-ketoacyl-ACP synthase | Acetyl-ACP + H+ + Malonyl-[acyl-carrier protein] -> Acyl carrier protein + Acetoacetyl-ACP + CO2 | cytosol | 2.3.1.86 | WP_023569481.1 or WP_023569518.1 or WP_023570452.1 or WP_023570468.1 or WP_035117633.1 or (WP_023569518.1 and WP_023570380.1) | -
ACOATA: Acetyl-CoA ACP transacylase | Acyl carrier protein + Acetyl-CoA <-> Acetyl-ACP + CoA | cytosol | 2.3.1.86 | WP_023569481.1 or WP_023569518.1 or WP_023570380.1 or WP_023570452.1 or WP_023570468.1 or WP_035117531.1 or WP_035117633.1 or (WP_007137004.1 and WP_035117531.1) or (WP_023570453.1 and WP_023570457.1) | -
KAS15: Beta-ketoacyl-ACP synthase (2) | Acetyl-CoA + H+ + Malonyl-[acyl-carrier protein] -> Acetoacetyl-ACP + CO2 + CoA | cytosol | 2.3.1.180 | WP_023569481.1 or WP_023569518.1 or WP_023570457.1 or WP_023570468.1 or WP_035117531.1 or (WP_023569518.1 and WP_023570380.1) | -
KAS16: 3-hydroxy-myristoyl-ACP synthesis | Dodecanoyl-ACP (n-C12:0ACP) + 2 H+ + Malonyl-[acyl-carrier protein] + NADPH -> (R)-3-Hydroxytetradecanoyl-[acyl-carrier protein] + Acyl carrier protein + CO2 + NADP+ | cytosol | - | (WP_023569518.1 and WP_023571356.1) or (WP_023570452.1 and WP_023571356.1) or (WP_023569518.1 and WP_023570380.1 and WP_023571356.1) or (WP_023569518.1 and WP_023570380.1 and WP_023571428.1) | -
MACPD: Malonyl-ACP decarboxylase | H+ + Malonyl-[acyl-carrier protein] -> Acetyl-ACP + CO2 | cytosol | 4.1.1.87 | WP_023569481.1 or WP_023569518.1 or WP_023570452.1 or WP_023570468.1 | -
ACOAD5f: Acyl-CoA dehydrogenase (dodecanoyl-CoA) | Dodecanoyl-CoA (n-C12:0CoA) + FAD -> Trans-Dodec-2-enoyl-CoA + FADH2 | cytosol | 1.3.99.3 | WP_023570409.1 | -
ECOAH5: 3-hydroxyacyl-CoA dehydratase (3-hydroxydodecanoyl-CoA) | (S)-3-Hydroxydodecanoyl-CoA <-> Trans-Dodec-2-enoyl-CoA + H2O | cytosol | 4.2.1.74 | WP_023569567.1 | -
ACOAD8f: Acyl-CoA dehydrogenase (octadecanoyl-CoA) | FAD + Stearoyl-CoA (n-C18:0CoA) <-> FADH2 + Trans-Octadec-2-enoyl-CoA | cytosol | - | WP_023570409.1 | -
CTECOAI8: 3-cis-2-trans-enoyl-CoA isomerase | Octadecenoyl-CoA (n-C18:1CoA) <-> Trans-Octadec-2-enoyl-CoA | cytosol | 5.3.3.8 | WP_023569567.1 | -
ECOAH8: 3-hydroxyacyl-CoA dehydratase (3-hydroxyoctadecanoyl-CoA) | (S)-3-Hydroxyoctadecanoyl-CoA <-> H2O + Trans-Octadec-2-enoyl-CoA | cytosol | 4.2.1.134 | WP_023569567.1 | -
HACD5: 3-hydroxyacyl-CoA dehydrogenase (3-oxododecanoyl-CoA) | 3-Oxododecanoyl-CoA + H+ + NADH <-> (S)-3-Hydroxydodecanoyl-CoA + NAD+ | cytosol | 1.1.1.35 | WP_023571709.1 or WP_023571787.1 | -
HACD8: 3-hydroxyacyl-CoA dehydrogenase (3-oxooctadecanoyl-CoA), peroxisomal | 3-Oxooctadecanoyl-CoA + H+ + NADH <-> (S)-3-Hydroxyoctadecanoyl-CoA + NAD+ | cytosol | 1.1.1.35 | WP_023571787.1 | -
HACD8i: 3-hydroxyacyl-CoA dehydrogenase (3-oxooctadecanoyl-CoA) | (S)-3-Hydroxyoctadecanoyl-CoA + NAD+ -> 3-Oxooctadecanoyl-CoA + H+ + NADH | cytosol | 1.1.1.35 | - | -